Organism: Streptomyces hawaiiensis. Proteins placed by automatic annotation (unreviewed entries).

Sub-pathway: 1-deoxy-D-xylulose 5-phosphate from D-glyceraldehyde 3-phosphate and pyruvate
Step 1 of 1: 1-deoxy-D-xylulose-5-phosphate synthase (EC 2.2.1.7). Genes: dxs (CEB94_31420, A0A6G5RL93), dxs (CEB94_35615, A0A6G5RPQ3)
  D-glyceraldehyde 3-phosphate + pyruvate + H(+) = 1-deoxy-D-xylulose 5-phosphate + CO2 [RHEA:12605]

Pathway: 1-deoxy-D-xylulose 5-phosphate biosynthesis (metabolic intermediate biosynthesis) in Streptomyces hawaiiensis.
